Coenzyme A biosynthesis in Holdemanella biformis DSM 3989

Class: Cofactor biosynthesis. Proteins placed by automatic annotation (unreviewed entries).

Sub-pathway: CoA from (R)-pantothenate
Step 1 of 5: pantothenate kinase (EC 2.7.1.33). Genes: coaX (EUBIFOR_01827, B7CC76)
  (R)-pantothenate + ATP = (R)-4'-phosphopantothenate + ADP + H(+) [RHEA:16373]
Step 3 of 5: phosphopantothenoylcysteine decarboxylase (EC 4.1.1.36); phosphopantothenate--cysteine ligase (CTP) (EC 6.3.2.5). Genes: coaBC (EUBIFOR_01826, B7CC75)
  N-[(R)-4-phosphopantothenoyl]-L-cysteine + H(+) = (R)-4'-phosphopantetheine + CO2 [RHEA:16793]
  (R)-4'-phosphopantothenate + L-cysteine + CTP = N-[(R)-4-phosphopantothenoyl]-L-cysteine + CMP + diphosphate + H(+) [RHEA:19397]
Step 4 of 5: pantetheine-phosphate adenylyltransferase (EC 2.7.7.3). Genes: coaD (EUBIFOR_01765, B7CC40)
  (R)-4'-phosphopantetheine + ATP + H(+) = 3'-dephospho-CoA + diphosphate [RHEA:19801]
Step 5 of 5: dephospho-CoA kinase (EC 2.7.1.24). Genes: coaE (EUBIFOR_01001, B7C9U5)
  3'-dephospho-CoA + ATP = ADP + CoA + H(+) [RHEA:18245]
